Fructose and mannose metabolism in Morganella morganii FDAARGOS 172
Subsystem of AGORA2 Morganella morganii FDAARGOS 172, a genome-scale metabolic model of Morganella morganii FDAARGOS 172, version 2.01. It holds 5 reactions and 5 genes.
Reactions are grouped by the subsystem they have in other AGORA2 strains.

1. D-Fructose 1-Phosphate D-Glyceraldehyde-3-Phosphate-Lyase, EC 4.1.2.13
   D-Fructose 1-phosphate ⇌ Dihydroxyacetone phosphate + D-Glyceraldehyde  (cytoplasm)
   Genes: Morganella_morganii_FDAARGOS_172__.RAST.CDS.204 or Morganella_morganii_FDAARGOS_172__.RAST.CDS.2928

2. L-fuculose 1-phosphate aldolase, EC 4.1.2.17
   L-Fuculose 1-phosphate ⇌ Dihydroxyacetone phosphate + (S)-lactaldehyde  (cytoplasm)
   Genes: Morganella_morganii_FDAARGOS_172__.RAST.CDS.2305

3. Hexokinase (D-Mannose:ATP), EC 2.7.1.1, 2.7.1.7
   ATP + D-Mannose → ADP + proton + D-Mannose 6-phosphate  (cytoplasm)

4. Mannose-6-Phosphate Isomerase, EC 5.3.1.8
   D-Mannose 6-phosphate ⇌ D-Fructose 6-phosphate  (cytoplasm)
   Genes: Morganella_morganii_FDAARGOS_172__.RAST.CDS.1422

5. sorbitol-6-phosphate dehydrogenase, EC 1.1.1.140
   Nicotinamide adenine dinucleotide + D-Sorbitol 6-phosphate ⇌ D-Fructose 6-phosphate + proton + Nicotinamide adenine dinucleotide - reduced  (cytoplasm)
   Genes: Morganella_morganii_FDAARGOS_172__.RAST.CDS.666